One subsystem of EMBL GEMs Salegentibacter salegens ACAM 48, a genome-scale metabolic model of Salegentibacter salegens ACAM 48: 3 reactions and 1 gene.
The model file names no subsystems; reactions are grouped by the subsystem or pathway that their identifiers have in BiGG, VMH, KEGG or MetaCyc, so a group may be only a fragment of its pathway.

1. Mevalonate kinase  utp, EC 2.7.1.36
   UTP + R Mevalonate => H+ + UDP + R 5 Phosphomevalonate  (cytosol)

2. Phosphomevalonate kinase, EC 2.7.4.2
   ATP + R 5 Phosphomevalonate => ADP + R 5 Diphosphomevalonate  (cytosol)

3. Diphosphomevalonate decarboxylase, EC 4.1.1.33
   ATP + R 5 Diphosphomevalonate => ADP + CO2 + Isopentenyl diphosphate + Phosphate  (cytosol)
   Genes: WP_079735772.1

Subsystem: Sterol Biosynthesis